Organism: Sphingomonas xanthus. Proteins placed by automatic annotation (unreviewed entries).

Other members. Genes: fahA (FMM02_07320, A0A516ISE0)

Pathway: L-phenylalanine degradation (amino-acid degradation) in Sphingomonas xanthus.
